Target: Zfp512b
Organism: Rattus norvegicus (translated from human by orthology)
Evidence: text mining, prediction, high-throughput screens or automatic expansion of pathway diagrams; not curated as such by hand
Identifier: A0A8I6AJD9

Text-mined or predicted regulation:
- Egf acts on Zfp512b [BEL-Large-Corpus; PMID 17081983]
- Zfp512b induces transcription of Zfp512b [ExTRI; PMID 21665992]
- Transcription factors without a cited paper, each regulates transcription of Zfp512b: A0A8I5ZMQ8, E2f4, Esr1, Ets1, Gata2, Hnf4a, Mitf, Tal1, Tfap2c [PAZAR, DoRothEA confidence D]; Egr1 [HOCOMOCO, PAZAR, DoRothEA confidence C]; Fosl2 [ENCODE-proximal]; Mbd3, Thap1 [ReMap, DoRothEA confidence D]; Znf740 [ARACNe-GTEx, ReMap, DoRothEA confidence C]